A KEGG organism pathway
Organism: Lysinibacillus sp. B2A1 (Prokaryotes > Bacteria > Bacilli > Lysinibacillus)
The steps and any description are KEGG's general ones. This genome's genes are matched to them by orthology.

Reactions
* L-Tyrosine => L-Tyrosyl-tRNA(Tyr). ATP + L-Tyrosine + tRNA(Tyr) <=> AMP + Diphosphate + L-Tyrosyl-tRNA(Tyr) (R02918, EC 6.1.1.1). Catalysed by tyrosyl-tRNA synthetase: C3943_10015.
* L-Alanine => L-Alanyl-tRNA. ATP + L-Alanine + tRNA(Ala) <=> AMP + Diphosphate + L-Alanyl-tRNA (R03038, EC 6.1.1.7). Catalysed by alanyl-tRNA synthetase: C3943_01050, C3943_11790.
* L-Arginine => L-Arginyl-tRNA(Arg). ATP + L-Arginine + tRNA(Arg) <=> AMP + Diphosphate + L-Arginyl-tRNA(Arg) (R03646, EC 6.1.1.19). Catalysed by arginyl-tRNA synthetase: C3943_03310, C3943_16845.
* L-Asparagine => L-Asparaginyl-tRNA(Asn). ATP + L-Asparagine + tRNA(Asn) <=> AMP + Diphosphate + L-Asparaginyl-tRNA(Asn) (R03648, EC 6.1.1.22). Catalysed by asparaginyl-tRNA synthetase: asnC (C3943_09065).
* L-Asparaginyl-tRNA(Asn) => L-Aspartyl-tRNA(Asn). L-Asparaginyl-tRNA(Asn) + L-Glutamate + Orthophosphate + ADP <=> L-Aspartyl-tRNA(Asn) + L-Glutamine + ATP + H2O (R04212, EC 6.3.5.6). Catalysed by aspartyl-tRNA(Asn)/glutamyl-tRNA(Gln) amidotransferase subunit A: C3943_01720, gatA (C3943_23645); aspartyl-tRNA(Asn)/glutamyl-tRNA(Gln) amidotransferase subunit B: C3943_23640; aspartyl-tRNA(Asn)/glutamyl-tRNA(Gln) amidotransferase subunit C: C3943_23650.
* L-Cysteine => L-Cysteinyl-tRNA(Cys). ATP + L-Cysteine + tRNA(Cys) <=> AMP + Diphosphate + L-Cysteinyl-tRNA(Cys) (R03650, EC 6.1.1.16). Catalysed by cysteinyl-tRNA synthetase: cysS (C3943_26255).
* L-Glutamate => L-Glutamyl-tRNA(Gln). ATP + L-Glutamate + tRNA(Gln) <=> AMP + Diphosphate + L-Glutamyl-tRNA(Gln) (R03651, EC 6.1.1.24). Catalysed by nondiscriminating glutamyl-tRNA synthetase: C3943_26265.
* Glutaminyl-tRNA => L-Glutamyl-tRNA(Gln). Glutaminyl-tRNA + L-Glutamate + Orthophosphate + ADP <=> L-Glutamyl-tRNA(Gln) + L-Glutamine + ATP + H2O (R03905, EC 6.3.5.7). Catalysed by aspartyl-tRNA(Asn)/glutamyl-tRNA(Gln) amidotransferase subunit A: C3943_01720, gatA; aspartyl-tRNA(Asn)/glutamyl-tRNA(Gln) amidotransferase subunit B: C3943_23640; aspartyl-tRNA(Asn)/glutamyl-tRNA(Gln) amidotransferase subunit C: C3943_23650.
* Glycine => Glycyl-tRNA(Gly). ATP + Glycine + tRNA(Gly) <=> AMP + Diphosphate + Glycyl-tRNA(Gly) (R03654, EC 6.1.1.14). Catalysed by glycyl-tRNA synthetase: C3943_12470.
* L-Histidine => L-Histidyl-tRNA(His). ATP + L-Histidine + tRNA(His) <=> AMP + Diphosphate + L-Histidyl-tRNA(His) (R03655, EC 6.1.1.21). Catalysed by histidyl-tRNA synthetase: C3943_09810, C3943_11610, C3943_21955.
* L-Isoleucine => L-Isoleucyl-tRNA(Ile). ATP + L-Isoleucine + tRNA(Ile) <=> AMP + Diphosphate + L-Isoleucyl-tRNA(Ile) (R03656, EC 6.1.1.5). Catalysed by isoleucyl-tRNA synthetase: C3943_05620, C3943_16105.
* L-Leucine => L-Leucyl-tRNA. ATP + L-Leucine + tRNA(Leu) <=> AMP + Diphosphate + L-Leucyl-tRNA (R03657, EC 6.1.1.4). Catalysed by leucyl-tRNA synthetase: C3943_20420.
* L-Lysine => L-Lysyl-tRNA. ATP + L-Lysine + tRNA(Lys) <=> AMP + Diphosphate + L-Lysyl-tRNA (R03658, EC 6.1.1.6). Catalysed by lysyl-tRNA synthetase, class II: lysS (C3943_00695).
* L-Methionine => L-Methionyl-tRNA. ATP + L-Methionine + tRNA(Met) <=> AMP + Diphosphate + L-Methionyl-tRNA (R03659, EC 6.1.1.10). Catalysed by methionyl-tRNA synthetase: C3943_00465, C3943_24950.
* L-Methionyl-tRNA + 10-Formyltetrahydrofolate <=> Tetrahydrofolate + N-Formylmethionyl-tRNA (R03940, EC 2.1.2.9). Catalysed by methionyl-tRNA formyltransferase: C3943_05805.
* L-Phenylalanine => L-Phenylalanyl-tRNA(Phe). ATP + L-Phenylalanine + tRNA(Phe) <=> AMP + Diphosphate + L-Phenylalanyl-tRNA(Phe) (R03660, EC 6.1.1.20). Catalysed by phenylalanyl-tRNA synthetase alpha chain: C3943_10545; phenylalanyl-tRNA synthetase beta chain: C3943_10550.
* L-Proline => L-Prolyl-tRNA(Pro). ATP + L-Proline + tRNA(Pro) <=> AMP + Diphosphate + L-Prolyl-tRNA(Pro) (R03661, EC 6.1.1.15). Catalysed by prolyl-tRNA synthetase: C3943_06315, C3943_16745.
* L-Serine => L-Seryl-tRNA(Ser). ATP + L-Serine + tRNA(Ser) <=> AMP + Diphosphate + L-Seryl-tRNA(Ser) (R03662, EC 6.1.1.11). Catalysed by seryl-tRNA synthetase: C3943_00135, C3943_14430, C3943_14515.
* L-Threonine => L-Threonyl-tRNA(Thr). ATP + L-Threonine + tRNA(Thr) <=> AMP + Diphosphate + L-Threonyl-tRNA(Thr) (R03663, EC 6.1.1.3). Catalysed by threonyl-tRNA synthetase: C3943_10310, C3943_17700.
* L-Tryptophan => L-Tryptophanyl-tRNA(Trp). ATP + L-Tryptophan + tRNA(Trp) <=> AMP + Diphosphate + L-Tryptophanyl-tRNA(Trp) (R03664, EC 6.1.1.2). Catalysed by tryptophanyl-tRNA synthetase: trpS (C3943_04450).
* L-Valine => L-Valyl-tRNA(Val). ATP + L-Valine + tRNA(Val) <=> AMP + Diphosphate + L-Valyl-tRNA(Val) (R03665, EC 6.1.1.9). Catalysed by valyl-tRNA synthetase: C3943_11310.
* L-Aspartate => L-Aspartyl-tRNA(Asp). tRNA(Asp) + L-Aspartate + ATP <=> L-Aspartyl-tRNA(Asp) + Diphosphate + AMP (R05577, EC 6.1.1.12). Catalysed by aspartyl-tRNA synthetase: C3943_11615.
* L-Glutamate => L-Glutamyl-tRNA(Glu). tRNA(Glu) + L-Glutamate + ATP <=> L-Glutamyl-tRNA(Glu) + Diphosphate + AMP (R05578, EC 6.1.1.24). Catalysed by nondiscriminating glutamyl-tRNA synthetase: C3943_26265.
* L-Serine => L-Seryl-tRNA(Sec). ATP + L-Serine + tRNA(Sec) <=> AMP + Diphosphate + L-Seryl-tRNA(Sec) (R08218, EC 6.1.1.11). Catalysed by seryl-tRNA synthetase: C3943_00135, C3943_14430, C3943_14515.

Other genes on the map
* C3943_00055: tRNA-Ala [K14218]
* C3943_00710: tRNA-Ala [K14218]
* C3943_01495: tRNA-Ala [K14218]
* C3943_20710: tRNA-Ala [K14218]
* C3943_20835: tRNA-Ala [K14218]
* C3943_01485: tRNA-Arg [K14219]
* C3943_10730: tRNA-Arg [K14219]
* C3943_20720: tRNA-Arg [K14219]
* C3943_20845: tRNA-Arg [K14219]
* C3943_22300: tRNA-Arg [K14219]
* C3943_24265: tRNA-Arg [K14219]
* C3943_01520: tRNA-Asn [K14220]
* C3943_20665: tRNA-Asn [K14220]
* C3943_20790: tRNA-Asn [K14220]
* C3943_23065: tRNA-Asn [K14220]
* C3943_24295: tRNA-Asn [K14220]
* C3943_25855: tRNA-Asn [K14220]
* C3943_01450: tRNA-Asp [K14221]
* C3943_20685: tRNA-Asp [K14221]
* C3943_20810: tRNA-Asp [K14221]
* C3943_23040: tRNA-Asp [K14221]
* C3943_24235: tRNA-Asp [K14221]
* C3943_24285: tRNA-Asp [K14221]
* C3943_22995: tRNA-Cys [K14222]
* C3943_01475: tRNA-Gln [K14223]
* C3943_23005: tRNA-Gln [K14223]
* C3943_24280: tRNA-Gln [K14223]
* C3943_25835: tRNA-Gln [K14223]
* C3943_00595: tRNA-Glu [K14224]
* C3943_01525: tRNA-Glu [K14224]
* C3943_20655: tRNA-Glu [K14224]
* C3943_20780: tRNA-Glu [K14224]
* C3943_23055: tRNA-Glu [K14224]
* C3943_24290: tRNA-Glu [K14224]
* C3943_25850: tRNA-Glu [K14224]
* C3943_00605: tRNA-Gly [K14225]
* C3943_01510: tRNA-Gly [K14225]
* C3943_20675: tRNA-Gly [K14225]
* C3943_20730: tRNA-Gly [K14225]
* C3943_20800: tRNA-Gly [K14225]
* C3943_20855: tRNA-Gly [K14225]
* C3943_23000: tRNA-Gly [K14225]
* C3943_24260: tRNA-Gly [K14225]
* C3943_01470: tRNA-His [K14226]
* C3943_23010: tRNA-His [K14226]
* C3943_23015: tRNA-His [K14226]
* C3943_00050: tRNA-Ile [K14227]
* C3943_00705: tRNA-Ile [K14227]
* C3943_01515: tRNA-Ile [K14227]
* C3943_20670: tRNA-Ile [K14227]
* C3943_20795: tRNA-Ile [K14227]
* C3943_20725: tRNA-Leu [K14228]
* C3943_20735: tRNA-Leu [K14228]
* C3943_20850: tRNA-Leu [K14228]
* C3943_20860: tRNA-Leu [K14228]
* C3943_22990: tRNA-Leu [K14228]
* C3943_24270: tRNA-Leu [K14228]
* C3943_01480: tRNA-Lys [K14229]
* C3943_20740: tRNA-Lys [K14229]
* C3943_20865: tRNA-Lys [K14229]
* C3943_24275: tRNA-Lys [K14229]
* C3943_25830: tRNA-Lys [K14229]
* C3943_00600: tRNA-Met [K14230]
* C3943_01445: tRNA-Met [K14230]
* C3943_20690: tRNA-Met [K14230]
* C3943_20700: tRNA-Met [K14230]
* C3943_20705: tRNA-Met [K14230]
* C3943_20815: tRNA-Met [K14230]
* C3943_20825: tRNA-Met [K14230]
* C3943_20830: tRNA-Met [K14230]
* C3943_23045: tRNA-Met [K14230]
* C3943_01505: tRNA-Phe [K14231]
* C3943_20680: tRNA-Phe [K14231]
* C3943_20805: tRNA-Phe [K14231]
* C3943_23035: tRNA-Phe [K14231]
* C3943_01490: tRNA-Pro [K14232]
* C3943_20715: tRNA-Pro [K14232]
* C3943_20840: tRNA-Pro [K14232]
* C3943_00340: tRNA-Ser [K14233]
* C3943_01500: tRNA-Ser [K14233]
* C3943_20660: tRNA-Ser [K14233]
* C3943_20695: tRNA-Ser [K14233]
* C3943_20785: tRNA-Ser [K14233]
* C3943_20820: tRNA-Ser [K14233]
* C3943_23060: tRNA-Ser [K14233]
* C3943_01455: tRNA-Thr [K14234]
* C3943_20745: tRNA-Thr [K14234]
* C3943_20870: tRNA-Thr [K14234]
* C3943_23030: tRNA-Thr [K14234]
* C3943_01465: tRNA-Trp [K14235]
* C3943_23020: tRNA-Trp [K14235]
* C3943_01460: tRNA-Tyr [K14236]
* C3943_23025: tRNA-Tyr [K14236]
* C3943_25840: tRNA-Tyr [K14236]
* C3943_01440: tRNA-Val [K14237]
* C3943_20750: tRNA-Val [K14237]
* C3943_20875: tRNA-Val [K14237]
* C3943_23050: tRNA-Val [K14237]
* C3943_25845: tRNA-Val [K14237]

The pathway described above: Aminoacyl-tRNA biosynthesis - Lysinibacillus sp. B2A1
KEGG pathway lyb00970
Class: Genetic Information Processing > Translation
